L-valine degradation in Streptomyces dioscori

Class: Amino-acid degradation. Proteins placed by automatic annotation (unreviewed entries).

Member: valine dehydrogenase (NAD(+)) (EC 1.4.1.23). Genes: C6Y14_38940 (A0A2P8PVM5), C6Y14_33120 (A0A2P8PZ58)
  L-valine + NAD(+) + H2O = 3-methyl-2-oxobutanoate + NH4(+) + NADH + H(+) [RHEA:30763]
